Cysteine and methionine metabolism - Geothrix oryzae
KEGG pathway gex00270
Organism: Geothrix oryzae (Prokaryotes > Bacteria > Acidobacteriota > Geothrix)
The steps and any description are KEGG's general ones. This genome's genes are matched to them by orthology.
Class: Metabolism > Amino acid metabolism

Cysteine and methionine are sulfur-containing amino acids. Cysteine is synthesized from serine through different pathways in different organism groups. In bacteria and plants, cysteine is converted from serine (via acetylserine) by transfer of hydrogen sulfide. In animals, methionine-derived homocysteine is used as sulfur source and its condensation product with serine (cystathionine) is converted to cysteine. Cysteine is metabolized to pyruvate in multiple routes. Methionine is an essential amino acid, which animals cannot synthesize. In bacteria and plants, methionine is synthesized from aspartate. S-Adenosylmethionine (SAM), synthesized from methionine and ATP, is a methyl group donor in many important transfer reactions including DNA methylation for regulation of gene expression. SAM may also be used to regenerate methionine in the methionine salvage pathway.

Methionine degradation (module M00035, complete in this genome)
1) L-Methionine => S-Adenosyl-L-methionine. Orthophosphate + Diphosphate + S-Adenosyl-L-methionine <=> ATP + L-Methionine + H2O (R00177, EC 2.5.1.6). Catalysed by S-adenosylmethionine synthetase: metK (GETHOR_23410).
2) S-Adenosyl-L-methionine => S-Adenosyl-L-homocysteine. S-Adenosyl-L-methionine + DNA cytosine <=> S-Adenosyl-L-homocysteine + 5-Methylcytosine in DNA (R04858, EC 2.1.1.37). Catalysed by DNA (cytosine-5)-methyltransferase 1: GETHOR_10280.
3) S-Adenosyl-L-homocysteine => L-Homocysteine. S-Adenosyl-L-homocysteine + H2O <=> Adenosine + L-Homocysteine (R00192, EC 3.13.2.1). Catalysed by adenosylhomocysteinase: ahcY (GETHOR_04750).
4) L-Serine + L-Homocysteine => L-Cystathionine. L-Serine + L-Homocysteine <=> L-Cystathionine + H2O (R01290, EC 4.2.1.22). Catalysed by cystathionine beta-synthase: GETHOR_24490.

Cysteine biosynthesis, serine => cysteine (module M00021, complete in this genome)
1) L-Serine <=> O-Acetyl-L-serine. L-Serine + Acetyl-CoA <=> O-Acetyl-L-serine + CoA (R00586, EC 2.3.1.30). Catalysed by serine O-acetyltransferase: GETHOR_23690.
2) O-Acetyl-L-serine + Hydrogen sulfide => L-Cysteine. O-Acetyl-L-serine + Hydrogen sulfide <=> L-Cysteine + Acetate (R00897, EC 2.5.1.47). Catalysed by cysteine synthase: GETHOR_01720, GETHOR_17460, GETHOR_19450.

Methionine biosynthesis, aspartate => homoserine => methionine (module M00017, partly present)
1) L-Aspartate => 4-Phospho-L-aspartate. ATP + L-Aspartate <=> ADP + 4-Phospho-L-aspartate (R00480, EC 2.7.2.4). Catalysed by aspartate kinase: lysC_2 (GETHOR_24630), lysC_1 (GETHOR_00310); bifunctional aspartokinase / homoserine dehydrogenase 1: GETHOR_02750.
2) 4-Phospho-L-aspartate => L-Aspartate 4-semialdehyde. L-Aspartate 4-semialdehyde + Orthophosphate + NADP+ <=> 4-Phospho-L-aspartate + NADPH + H+ (R02291, EC 1.2.1.11). Catalysed by aspartate-semialdehyde dehydrogenase: GETHOR_00300.
3) L-Aspartate 4-semialdehyde <=> L-Homoserine. L-Homoserine + NAD+ <=> L-Aspartate 4-semialdehyde + NADH + H+ (R01773, EC 1.1.1.3). Catalysed by bifunctional aspartokinase / homoserine dehydrogenase 1: GETHOR_02750. Alternatively: L-Homoserine + NADP+ <=> L-Aspartate 4-semialdehyde + NADPH + H+ (R01775, EC 1.1.1.3). Catalysed by bifunctional aspartokinase / homoserine dehydrogenase 1: GETHOR_02750.
4) L-Homoserine <=> O-Succinyl-L-homoserine. Succinyl-CoA + L-Homoserine <=> CoA + O-Succinyl-L-homoserine (R01777, EC 2.3.1.46). Catalysed by homoserine O-succinyltransferase/O-acetyltransferase: GETHOR_24620.
5) O-Succinyl-L-homoserine => L-Cystathionine. Reaction R03260. No gene is listed for this step.
6) From the product of step 3: L-Homoserine => O-Phospho-L-homoserine. ATP + L-Homoserine <=> ADP + O-Phospho-L-homoserine (R01771, EC 2.7.1.39). Catalysed by homoserine kinase: thrB (GETHOR_02760).
7) O-Phospho-L-homoserine => L-Cystathionine. Reaction R13363. No gene is listed for this step.
8) L-Cystathionine => L-Homocysteine. Reaction R01286. No gene is listed for this step.
9) L-Homocysteine => L-Methionine. 5-Methyltetrahydrofolate + L-Homocysteine <=> Tetrahydrofolate + L-Methionine (R00946, EC 2.1.1.13). Catalysed by 5-methyltetrahydrofolate--homocysteine methyltransferase: metH (GETHOR_24590); methionine synthase / methylenetetrahydrofolate reductase (NADH): metF-2 (GETHOR_24570).

Further reactions
  S-Adenosyl-L-methionine => S-Adenosylmethioninamine. S-Adenosyl-L-methionine + H+ <=> S-Adenosylmethioninamine + CO2 (R00178, EC 4.1.1.50). Catalysed by S-adenosylmethionine decarboxylase: speH (GETHOR_12260).
  S-Adenosylmethioninamine => 5'-Methylthioadenosine. S-Adenosylmethioninamine + Putrescine <=> 5'-Methylthioadenosine + Spermidine (R01920, EC 2.5.1.16). Catalysed by spermidine synthase: speE1 (GETHOR_19130).
  5'-Methylthioadenosine => S-Methyl-5-thio-D-ribose 1-phosphate. 5'-Methylthioadenosine + Orthophosphate <=> Adenine + S-Methyl-5-thio-D-ribose 1-phosphate (R01402, EC 2.4.2.28). Catalysed by 5'-methylthioadenosine phosphorylase: mtnP (GETHOR_03400); purine-nucleoside/S-methyl-5'-thioadenosine phosphorylase / adenosine deaminase: GETHOR_14420.
  S-Methyl-5-thio-D-ribose 1-phosphate <=> S-Methyl-5-thio-D-ribulose 1-phosphate (R04420, EC 5.3.1.23). Catalysed by methylthioribose-1-phosphate isomerase: mtnA (GETHOR_13580).
  4-Methylthio-2-oxobutanoic acid => L-Methionine. 4-Methylthio-2-oxobutanoic acid + L-Glutamate <=> L-Methionine + 2-Oxoglutarate (R07396, EC 2.6.1.57). Catalysed by aromatic-amino-acid transaminase: GETHOR_02900.
  L-Cystathionine <=> L-Cysteine. L-Cystathionine + H2O <=> L-Cysteine + Ammonia + 2-Oxobutanoate (R01001, EC 4.4.1.1). Catalysed by cystathionine gamma-lyase: mdeA (GETHOR_29190), GETHOR_01930.
  L-Methionine => Methanethiol. L-Methionine + H2O <=> Methanethiol + Ammonia + 2-Oxobutanoate (R00654, EC 4.4.1.11). Catalysed by methionine-gamma-lyase: metB (GETHOR_11330).
  Methanethiol => L-Methionine. O-Acetyl-L-homoserine + Methanethiol <=> L-Methionine + Acetate (R00651, EC 2.5.1.49). Catalysed by O-acetylhomoserine (thiol)-lyase: GETHOR_24610.
  L-Homoserine => O-Acetyl-L-homoserine. Acetyl-CoA + L-Homoserine <=> CoA + O-Acetyl-L-homoserine (R01776, EC 2.3.1.31). Catalysed by homoserine O-succinyltransferase/O-acetyltransferase: GETHOR_24620.
  O-Acetyl-L-homoserine => L-Homocysteine. O-Acetyl-L-homoserine + Hydrogen sulfide <=> L-Homocysteine + Acetate (R01287, EC 2.5.1.49). Catalysed by O-acetylhomoserine (thiol)-lyase: GETHOR_24610.
  O-Acetyl-L-homoserine => L-Homocysteine. O-Acetyl-L-homoserine + Thiosulfate + Thioredoxin + H+ <=> L-Homocysteine + Sulfite + Thioredoxin disulfide + Acetate (R02026). Catalysed by O-acetylhomoserine (thiol)-lyase: GETHOR_24610.
  2-Oxobutanoate <=> (S)-2-Aminobutanoate. (S)-2-Aminobutanoate + 2-Oxoglutarate <=> 2-Oxobutanoate + L-Glutamate (R10991, EC 2.6.1.42). Catalysed by branched-chain amino acid aminotransferase: ilvE (GETHOR_04680).
  L-Cysteine <=> Pyruvate. L-Cysteine + H2O <=> Hydrogen sulfide + Pyruvate + Ammonia (R00782, EC 4.4.1.1). Catalysed by cystathionine gamma-lyase: mdeA, GETHOR_01930.
  3-Sulfino-L-alanine => 3-Sulfinylpyruvate. 3-Sulfino-L-alanine + 2-Oxoglutarate <=> 3-Sulfinylpyruvate + L-Glutamate (R02619, EC 2.6.1.1). Catalysed by aspartate aminotransferase: aspC (GETHOR_20940).
  Mercaptopyruvate => Pyruvate. Mercaptopyruvate + Thioredoxin <=> Hydrogen sulfide + Pyruvate + Thioredoxin disulfide (R03105, EC 2.8.1.2). Catalysed by thiosulfate/3-mercaptopyruvate sulfurtransferase: sseA (GETHOR_06060).
  L-Cysteine <=> Mercaptopyruvate. L-Cysteine + 2-Oxoglutarate <=> Mercaptopyruvate + Glutamate (R00896, EC 2.6.1.1). Catalysed by aspartate aminotransferase: aspC.
  L-Cysteate <=> 3-Sulfopyruvate. L-Cysteate + 2-Oxoglutarate <=> 3-Sulfopyruvate + L-Glutamate (R02433, EC 2.6.1.1). Catalysed by aspartate aminotransferase: aspC.
  L-Cystine => Thiocysteine. L-Cystine + H2O <=> Pyruvate + Ammonia + Thiocysteine (R02408, EC 4.4.1.1). Catalysed by cystathionine gamma-lyase: mdeA, GETHOR_01930.
  L-Serine => Dehydroalanine. L-Serine <=> Dehydroalanine + H2O (R00590, EC 4.3.1.17). Catalysed by L-serine dehydratase: sdaA (GETHOR_10870).
  O-Phospho-L-serine <=> 3-Phosphonooxypyruvate. O-Phospho-L-serine + 2-Oxoglutarate <=> 3-Phosphonooxypyruvate + L-Glutamate (R04173, EC 2.6.1.52). Catalysed by phosphoserine aminotransferase: serC (GETHOR_05160).
  3-Phosphonooxypyruvate <=> 3-Phospho-D-glycerate. 3-Phospho-D-glycerate + NAD+ <=> 3-Phosphonooxypyruvate + NADH + H+ (R01513, EC 1.1.1.95). Catalysed by D-3-phosphoglycerate dehydrogenase / 2-oxoglutarate reductase: serA (GETHOR_27080).
  O-Phospho-L-serine => L-Cysteine. O-Phospho-L-serine + Hydrogen sulfide <=> L-Cysteine + Orthophosphate (R07274, EC 2.5.1.47). Catalysed by cysteine synthase: GETHOR_01720, GETHOR_17460, GETHOR_19450.
  L-Methionine S-oxide => L-Methionine. L-Methionine + Thioredoxin disulfide + H2O <=> L-Methionine S-oxide + Thioredoxin (R02025, EC 1.8.4.14). Catalysed by L-methionine (R)-S-oxide reductase: GETHOR_10710.
  (2R)-3-Sulfolactate <=> 3-Sulfopyruvate. (2R)-3-Sulfolactate + NAD+ <=> 3-Sulfopyruvate + NADH + H+ (R07136, EC 1.1.1.37). Catalysed by malate dehydrogenase: mdh (GETHOR_13860).

Compounds on the reference map, across all species
S-Adenosyl-L-methionine; S-Adenosyl-L-homocysteine; Pyruvate; L-Alanine; L-Aspartate; Glutathione; Sulfate; L-Serine; L-Methionine; Sulfite; L-Cysteine; 2-Oxobutanoate; L-Homocysteine; 5'-Methylthioadenosine; 3-Phospho-D-glycerate; L-Homoserine; Hydrogen sulfide; Methanethiol; L-Aspartate 4-semialdehyde; L-Cystine; L-Cysteate; 3-Sulfino-L-alanine; D-Cysteine; Mercaptopyruvate; O-Acetyl-L-serine; O-Phospho-L-serine; O-Acetyl-L-homoserine; O-Succinyl-L-homoserine; S-Adenosylmethioninamine; 4-Methylthio-2-oxobutanoic acid; 1-Aminocyclopropane-1-carboxylate; L-Homocystine; Thiocysteine; Dehydroalanine; L-Cystathionine; (S)-2-Aminobutanoate; L-Methionine S-oxide; 4-Phospho-L-aspartate; 5-Methylthio-D-ribose; N-Formylmethionine; 3-Phosphonooxypyruvate; S-Inosyl-L-homocysteine; S-Ribosyl-L-homocysteine; S-Methyl-5-thio-D-ribose 1-phosphate; S-Methyl-5-thio-D-ribulose 1-phosphate; Nicotianamine; Aminoacyl-L-methionine; S-Glutathionyl-L-cysteine; 3-Sulfinylpyruvate; 3-Sulfopyruvate; 3-Mercaptolactate; S-Sulfo-L-cysteine; Ethylene; 3-(Methylthio)propanoate; Sulfur dioxide; 1-Deoxy-D-xylulose 5-phosphate; HSO3-; (S)-3-Sulfolactate; (2R)-3-Sulfolactate; 1,2-Dihydroxy-5-(methylthio)pent-1-en-3-one; 2,3-Diketo-5-methylthiopentyl-1-phosphate; 2-Hydroxy-3-keto-5-methylthiopentenyl-1-phosphate; N-Acyl-L-homoserine lactone; 5'-S-Methyl-5'-thioinosine; gamma-L-Glutamyl-L-2-aminobutyrate; Ophthalmate; S-Methyl-1-thio-D-xylulose 5-phosphate

Modules complete in this genome
  Cysteine biosynthesis, serine => cysteine (M00021)
  Methionine degradation (M00035)
  Cysteine biosynthesis, homocysteine + serine => cysteine (M00338)

Related pathways
  Glycolysis / Gluconeogenesis; Alanine, aspartate and glutamate metabolism; Glycine, serine and threonine metabolism; Valine, leucine and isoleucine biosynthesis; Taurine and hypotaurine metabolism; Glutathione metabolism; Pyruvate metabolism; Propanoate metabolism; Pantothenate and CoA biosynthesis; Terpenoid backbone biosynthesis; Sulfur metabolism
